Glycolysis / Gluconeogenesis - Pseudomonas syringae pv. tomato DC3000
KEGG pathway pst00010
Organism: Pseudomonas syringae pv. tomato DC3000 (Prokaryotes > Bacteria > other Gammaproteobacteria > Pseudomonas)
Derived from the reference map by orthology, which does not show that the pathway is active here.
Class: Metabolism > Carbohydrate metabolism

Glycolysis is the process of converting glucose into pyruvate and generating small amounts of ATP (energy) and NADH (reducing power). It is a central pathway that produces important precursor metabolites: six-carbon compounds of glucose-6P and fructose-6P and three-carbon compounds of glycerone-P, glyceraldehyde-3P, glycerate-3P, phosphoenolpyruvate, and pyruvate. Acetyl-CoA, another important precursor metabolite, is produced by oxidative decarboxylation of pyruvate. When the enzyme genes of this pathway are examined in completely sequenced genomes, the reaction steps of three-carbon compounds from glycerone-P to pyruvate form a conserved core module, which is found in almost all organisms and which sometimes contains operon structures in bacterial genomes. Gluconeogenesis is a synthesis pathway of glucose from noncarbohydrate precursors. It is essentially a reversal of glycolysis with minor variations of alternative paths.

## Gluconeogenesis, oxaloacetate => fructose-6P (module M00003, complete in this genome)
1. Oxaloacetate => Phosphoenolpyruvate. ATP + Oxaloacetate <=> ADP + Phosphoenolpyruvate + CO2 (R00341, EC 4.1.1.49). Catalysed by phosphoenolpyruvate carboxykinase (ATP): pckA (PSPTO_0239).
2. Phosphoenolpyruvate <=> 2-Phospho-D-glycerate. 2-Phospho-D-glycerate <=> Phosphoenolpyruvate + H2O (R00658, EC 4.2.1.11). Catalysed by enolase 1/2/3: eno-1 (PSPTO_1554), eno-2 (PSPTO_4616).
3. 2-Phospho-D-glycerate <=> 3-Phospho-D-glycerate (R01518, EC 5.4.2.12). Catalysed by 2,3-bisphosphoglycerate-independent phosphoglycerate mutase: gpmA (PSPTO_5327).
4. 3-Phospho-D-glycerate <=> 3-Phospho-D-glyceroyl phosphate. ATP + 3-Phospho-D-glycerate <=> ADP + 3-Phospho-D-glyceroyl phosphate (R01512, EC 2.7.2.3). Catalysed by phosphoglycerate kinase: pgk (PSPTO_0387).
5. 3-Phospho-D-glyceroyl phosphate <=> D-Glyceraldehyde 3-phosphate. D-Glyceraldehyde 3-phosphate + Orthophosphate + NAD+ <=> 3-Phospho-D-glyceroyl phosphate + NADH + H+ (R01061, EC 1.2.1.12). Catalysed by glyceraldehyde 3-phosphate dehydrogenase (phosphorylating): gap-1 (PSPTO_1287), gap-2 (PSPTO_2102).
6. D-Glyceraldehyde 3-phosphate <=> Glycerone phosphate (R01015, EC 5.3.1.1). Catalysed by triosephosphate isomerase (TIM): tpiA (PSPTO_4494).
7. Glycerone phosphate + D-Glyceraldehyde 3-phosphate <=> D-Fructose 1,6-bisphosphate. D-Fructose 1,6-bisphosphate <=> Glycerone phosphate + D-Glyceraldehyde 3-phosphate (R01068, EC 4.1.2.13). Catalysed by fructose-bisphosphate aldolase, class II: fba (PSPTO_0390).
8. D-Fructose 1,6-bisphosphate => D-Fructose 6-phosphate. D-Fructose 1,6-bisphosphate + H2O <=> D-Fructose 6-phosphate + Orthophosphate (R00762, EC 3.1.3.11). Catalysed by fructose-1,6-bisphosphatase I: fbp (PSPTO_5168).

## Pyruvate oxidation, pyruvate => acetyl-CoA (module M00307, complete in this genome)
1. Pyruvate + Thiamin diphosphate => 2-(alpha-Hydroxyethyl)thiamine diphosphate. Pyruvate + Thiamin diphosphate <=> 2-(alpha-Hydroxyethyl)thiamine diphosphate + CO2 (R00014, EC 1.2.4.1). Catalysed by pyruvate dehydrogenase E1 component: aceE-1 (PSPTO_3860), aceE-2 (PSPTO_5005).
2. 2-(alpha-Hydroxyethyl)thiamine diphosphate + Enzyme N6-(lipoyl)lysine <=> [Dihydrolipoyllysine-residue acetyltransferase] S-acetyldihydrolipoyllysine + Thiamin diphosphate (R03270, EC 1.2.4.1). Catalysed by pyruvate dehydrogenase E1 component: aceE-1, aceE-2.
3. [Dihydrolipoyllysine-residue acetyltransferase] S-acetyldihydrolipoyllysine <=> Acetyl-CoA + Enzyme N6-(dihydrolipoyl)lysine. Acetyl-CoA + Enzyme N6-(dihydrolipoyl)lysine <=> CoA + [Dihydrolipoyllysine-residue acetyltransferase] S-acetyldihydrolipoyllysine (R02569, EC 2.3.1.12). Catalysed by pyruvate dehydrogenase E2 component (dihydrolipoyllysine-residue acetyltransferase): aceF (PSPTO_5006).
- Alternative to steps 1-3: Pyruvate => Acetyl-CoA. Pyruvate + CoA + NAD+ <=> Acetyl-CoA + CO2 + NADH + H+ (R00209, EC 1.2.1.104). Catalysed by pyruvate dehydrogenase E1 component: aceE-1, aceE-2; dihydrolipoyl dehydrogenase: lpdA (PSPTO_2201); pyruvate dehydrogenase E2 component (dihydrolipoyllysine-residue acetyltransferase): aceF.
4. Enzyme N6-(dihydrolipoyl)lysine <=> Enzyme N6-(lipoyl)lysine. Enzyme N6-(dihydrolipoyl)lysine + NAD+ <=> Enzyme N6-(lipoyl)lysine + NADH + H+ (R07618, EC 1.8.1.4). Catalysed by dihydrolipoyl dehydrogenase: lpdA.

## Glycolysis (Embden-Meyerhof pathway), glucose => pyruvate (module M00001, partly present)
1. alpha-D-Glucose => alpha-D-Glucose 6-phosphate. ATP + alpha-D-Glucose <=> ADP + alpha-D-Glucose 6-phosphate (R01786, EC 2.7.1.2). Catalysed by glucokinase: glk (PSPTO_1289).
2. alpha-D-Glucose 6-phosphate <=> D-Fructose 6-phosphate (R13199, EC 5.3.1.9). Catalysed by glucose-6-phosphate isomerase: pgi (PSPTO_0959).
3. D-Fructose 6-phosphate => D-Fructose 1,6-bisphosphate. Reaction R00756 or R05805. No gene is listed for this step.
4. D-Fructose 1,6-bisphosphate <=> Glycerone phosphate + D-Glyceraldehyde 3-phosphate. Reaction R01068 (fba), as in step 7 of module M00003.
5. Glycerone phosphate <=> D-Glyceraldehyde 3-phosphate. Reaction R01015 (tpiA), as in step 6 of module M00003.
6. D-Glyceraldehyde 3-phosphate <=> 3-Phospho-D-glyceroyl phosphate. Reaction R01061 (gap-1, gap-2), as in step 5 of module M00003.
7. 3-Phospho-D-glyceroyl phosphate <=> 3-Phospho-D-glycerate. Reaction R01512 (pgk), as in step 4 of module M00003.
8. 3-Phospho-D-glycerate <=> 2-Phospho-D-glycerate. Reaction R01518 (gpmA), as in step 3 of module M00003.
9. 2-Phospho-D-glycerate <=> Phosphoenolpyruvate. Reaction R00658 (eno-1, eno-2), as in step 2 of module M00003.
10. Phosphoenolpyruvate => Pyruvate. ATP + Pyruvate <=> ADP + Phosphoenolpyruvate (R00200, EC 2.7.1.40). Catalysed by pyruvate kinase: pyk (PSPTO_4337).

## Further reactions
- alpha-D-Glucose <=> beta-D-Glucose (R01602, EC 5.1.3.3). Catalysed by aldose 1-epimerase: PSPTO_1047, galM (PSPTO_2636).
- beta-D-Glucose => beta-D-Glucose 6-phosphate. ATP + beta-D-Glucose <=> ADP + beta-D-Glucose 6-phosphate (R01600, EC 2.7.1.2). Catalysed by glucokinase: glk.
- alpha-D-Glucose 6-phosphate <=> beta-D-Glucose 6-phosphate (R02739, EC 5.1.3.15, 5.3.1.9). Catalysed by glucose-6-phosphate 1-epimerase: PSPTO_5490; glucose-6-phosphate isomerase: pgi.
- alpha-D-Glucose 6-phosphate <=> beta-D-Fructose 6-phosphate (R02740, EC 5.3.1.9). Catalysed by glucose-6-phosphate isomerase: pgi.
- Pyruvate <=> Phosphoenolpyruvate. ATP + Pyruvate + H2O <=> AMP + Phosphoenolpyruvate + Orthophosphate (R00199, EC 2.7.9.2). Catalysed by pyruvate, water dikinase: ppsA (PSPTO_2292).
- Acetate => Acetyl-CoA. ATP + Acetate + CoA <=> AMP + Diphosphate + Acetyl-CoA (R00235, EC 6.2.1.1). Catalysed by acetyl-CoA synthetase: acs (PSPTO_1825).
- Acetaldehyde <=> Acetate. Acetaldehyde + NAD+ + H2O <=> Acetate + NADH + H+ (R00710, EC 1.2.1.3). Catalysed by aldehyde dehydrogenase (NAD+): PSPTO_1881, PSPTO_3644.
- Acetaldehyde <=> Acetate. Acetaldehyde + NADP+ + H2O <=> Acetate + NADPH + H+ (R00711, EC 1.2.1.-). Catalysed by aldehyde dehydrogenase: PSPTO_0728.
- Ethanol <=> Acetaldehyde. Ethanol + NADP+ <=> Acetaldehyde + NADPH + H+ (R00746, EC 1.1.1.2). Catalysed by alcohol dehydrogenase (NADP+): PSPTO_2182, PSPTO_2697.
- Ethanol <=> Acetaldehyde. Ethanol + NAD+ <=> Acetaldehyde + NADH + H+ (R00754, EC 1.1.1.1). Catalysed by S-(hydroxymethyl)glutathione dehydrogenase / alcohol dehydrogenase: adhC (PSPTO_1558); alcohol dehydrogenase: adhB (PSPTO_4285).
- D-Glucose 1-phosphate <=> alpha-D-Glucose 6-phosphate (R00959, EC 5.4.2.2). Catalysed by phosphoglucomutase: pgm (PSPTO_3035); phosphomannomutase / phosphoglucomutase: algC (PSPTO_0083).

## Compounds on the reference map, across all species
Pyruvate; Acetyl-CoA; D-Glucose; Acetate; Oxaloacetate; Thiamin diphosphate; Phosphoenolpyruvate; Acetaldehyde; D-Fructose 6-phosphate; D-Glucose 1-phosphate; Glycerone phosphate; D-Glyceraldehyde 3-phosphate; (S)-Lactate; 3-Phospho-D-glycerate; beta-D-Glucose; 3-Phospho-D-glyceroyl phosphate; alpha-D-Glucose; D-Fructose 1,6-bisphosphate; Ethanol; 2-Phospho-D-glycerate; alpha-D-Glucose 6-phosphate; 2,3-Bisphospho-D-glycerate; beta-D-Glucose 6-phosphate; Salicin; 2-(alpha-Hydroxyethyl)thiamine diphosphate; Arbutin; Arbutin 6-phosphate; Salicin 6-phosphate; Enzyme N6-(lipoyl)lysine; Enzyme N6-(dihydrolipoyl)lysine; [Dihydrolipoyllysine-residue acetyltransferase] S-acetyldihydrolipoyllysine

## Modules complete in this genome
- Glycolysis, core module involving three-carbon compounds (M00002)
- Gluconeogenesis, oxaloacetate => fructose-6P (M00003)
- Pyruvate oxidation, pyruvate => acetyl-CoA (M00307)

## Related pathways
- Citrate cycle (TCA cycle); Pentose phosphate pathway; Starch and sucrose metabolism; Pyruvate metabolism; Propanoate metabolism; Carbon fixation by Calvin cycle
